Protein biosynthesis > aminoacyl-tRNA synthetase activities > tryptophan-tRNA ligase
Carica papaya, MapMan bin assignment (PLAZA 5.0)

Identifier: 17.2.20
Parent bin: Protein biosynthesis > aminoacyl-tRNA synthetase activities

Genes assigned to this bin (2):
- Cpa.g.sc1142.2
- Cpa.g.sc7.214
